Pathway: Aminobenzoate degradation - Pseudonocardia broussonetiae
KEGG pathway pbro00627
Organism: Pseudonocardia broussonetiae (Prokaryotes > Bacteria > Actinomycetota > Pseudonocardia)
The steps and any description are KEGG's general ones. This genome's genes are matched to them by orthology.
Class: Metabolism > Xenobiotics biodegradation and metabolism

## Reactions
* 2,3-Dihydroxybenzoate => Catechol. 2,3-Dihydroxybenzoate <=> Catechol + CO2 (R00821, EC 4.1.1.46). Catalysed by 2,3-dihydroxybenzoate decarboxylase: HOP40_28660.
* Anthraniloyl-CoA => 2-Amino-5-oxocyclohex-1-enecarbonyl-CoA. Anthraniloyl-CoA + Oxygen + 2 NADH + 2 H+ <=> 2-Amino-5-oxocyclohex-1-enecarbonyl-CoA + H2O + 2 NAD+ (R03998, EC 1.14.13.40). Catalysed by anthraniloyl-CoA monooxygenase: HOP40_01080.
* Anthraniloyl-CoA => 2-Amino-5-oxocyclohex-1-enecarbonyl-CoA. Anthraniloyl-CoA + Oxygen + 2 NADPH + 2 H+ <=> 2-Amino-5-oxocyclohex-1-enecarbonyl-CoA + H2O + 2 NADP+ (R03999, EC 1.14.13.40). Catalysed by anthraniloyl-CoA monooxygenase: HOP40_01080.
* Benzoyl phosphate => Benzoate. Benzoyl phosphate + H2O <=> Benzoate + Orthophosphate (R01421, EC 3.6.1.7). Catalysed by acylphosphatase: HOP40_34250.
* Vanillate => 3,4-Dihydroxybenzoate. Vanillate + Oxygen + NADH + H+ <=> 3,4-Dihydroxybenzoate + NAD+ + H2O + Formaldehyde (R05274, EC 1.14.13.82). Catalysed by vanillate monooxygenase: HOP40_32900; vanillate monooxygenase ferredoxin subunit: HOP40_32905.
* 4-Hydroxyphenylglyoxylate => 4-Hydroxybenzaldehyde. 4-Hydroxyphenylglyoxylate <=> 4-Hydroxybenzaldehyde + CO2 (R02672, EC 4.1.1.7). Catalysed by benzoylformate decarboxylase: HOP40_29975.
* alpha-Oxo-benzeneacetic acid => Benzaldehyde. alpha-Oxo-benzeneacetic acid <=> Benzaldehyde + CO2 (R01764, EC 4.1.1.7). Catalysed by benzoylformate decarboxylase: HOP40_29975.
* Crotonoyl-CoA => (S)-3-Hydroxybutanoyl-CoA. (S)-3-Hydroxybutanoyl-CoA <=> Crotonoyl-CoA + H2O (R03026, EC 4.2.1.17). Catalysed by enoyl-CoA hydratase: HOP40_11670, HOP40_14750, HOP40_33235, HOP40_33335.
* Thiobenzamide => Thiobenzamide S-oxide. Thiobenzamide + Oxygen + NADPH + H+ <=> Thiobenzamide S-oxide + NADP+ + H2O (R07836, EC 1.14.13.-). Catalysed by monooxygenase: HOP40_18225.
* Thiobenzamide S-oxide => Thiobenzamide S,S-dioxide. Thiobenzamide S-oxide + NADPH + H+ + Oxygen <=> Thiobenzamide S,S-dioxide + NADP+ + H2O (R07837, EC 1.14.13.-). Catalysed by monooxygenase: HOP40_18225.
* Benzonitrile => Benzoate. Benzonitrile + 2 H2O <=> Benzoate + Ammonia (R05591, EC 3.5.5.1). Catalysed by nitrilase: HOP40_02680, HOP40_17625.
* Benzonitrile => Benzamide. Benzonitrile + H2O <=> Benzamide (R05596, EC 4.2.1.84). Catalysed by nitrile hydratase subunit alpha: nthA (HOP40_01970), HOP40_04465, HOP40_07780, nthA (HOP40_07800), nthA (HOP40_10205); nitrile hydratase subunit beta: nthB (HOP40_01965), HOP40_04475, nthB (HOP40_07805), nthB (HOP40_10210).
* Benzamide => Benzoate. Benzamide + H2O <=> Benzoate + Ammonia (R05590, EC 3.5.1.4). Catalysed by amidase: HOP40_01635, HOP40_01960, HOP40_06950, HOP40_15640, HOP40_19695, HOP40_25785, amiE (HOP40_29015).
* 5,5'-Dehydrodivanillate => 2,2',3-Trihydroxy-3'-methoxy-5,5'-dicarboxybiphenyl. 5,5'-Dehydrodivanillate + Oxygen + NADPH + H+ <=> 2,2',3-Trihydroxy-3'-methoxy-5,5'-dicarboxybiphenyl + NADP+ + H2O + Formaldehyde (R09275). Catalysed by 5,5'-dehydrodivanillate O-demethylase oxygenase subunit: HOP40_31775, HOP40_31795.
* o-Methoxyphenol => Catechol. o-Methoxyphenol + [Reduced NADPH---hemoprotein reductase] + Oxygen <=> Catechol + [Oxidized NADPH---hemoprotein reductase] + Formaldehyde + H2O (R12301, EC 1.14.14.-). Catalysed by aromatic O-demethylase, cytochrome P450 subunit: HOP40_09905.
